Regulon: ORUFI02G26760 targets (part 6 of 7)
Species: Oryza rufipogon
Database: PlantRegMap
Method: promoter scan with the factor's binding motif, no further support

Genes with the motif in their promoter, continued:
ORUFI07G10210, ORUFI12G01320, ORUFI04G26210, ORUFI12G08020, ORUFI02G20230, ORUFI02G02110, ORUFI02G11320, ORUFI04G08600, ORUFI01G30270, ORUFI03G02560, ORUFI03G19420, ORUFI02G26760, ORUFI05G16970, ORUFI01G45500, ORUFI09G15380, ORUFI03G31160, ORUFI05G14130, ORUFI06G03980, ORUFI09G18380, ORUFI05G15420, ORUFI01G10720, ORUFI07G12170, ORUFI04G31020, ORUFI04G16500, ORUFI08G05400,
ORUFI06G05130, ORUFI09G02370, ORUFI09G19280, ORUFI11G12100, ORUFI10G14530, ORUFI08G16560, ORUFI03G06780, ORUFI07G22470, ORUFI01G13910, ORUFI12G19850, ORUFI05G24810, ORUFI05G21210, ORUFI08G10190, ORUFI12G16480, ORUFI03G34960, ORUFI10G09630, ORUFI07G24100, ORUFI10G09790, ORUFI03G27190, ORUFI01G37110, ORUFI07G13580, ORUFI06G01780, ORUFI12G22050, ORUFI04G21050, ORUFI08G03970,
ORUFI08G04680, ORUFI06G26350, ORUFI07G16770, ORUFI12G00640, ORUFI08G03510, ORUFI12G17920, ORUFI08G14560, ORUFI12G09130, ORUFI11G20210, ORUFI01G42530, ORUFI08G19980, ORUFI02G18900, ORUFI03G11140, ORUFI05G26550, ORUFI01G46180, ORUFI03G01810, ORUFI08G02930, ORUFI06G26690, ORUFI05G28480, ORUFI08G09870, ORUFI04G17210, ORUFI02G37830, ORUFI03G42120, ORUFI07G07240, ORUFI01G41570,
ORUFI01G03150, ORUFI01G09040, ORUFI07G25340, ORUFI12G07160, ORUFI01G19600, ORUFI07G09160, ORUFI12G01310, ORUFI06G07770, ORUFI05G04630, ORUFI01G14780, ORUFI10G21020, ORUFI10G12810, ORUFI05G00670, ORUFI03G04120, ORUFI01G33440, ORUFI01G46450, ORUFI03G21830, ORUFI07G21290, ORUFI05G15240, ORUFI12G20970, ORUFI03G37440, ORUFI08G02050, ORUFI04G04550, ORUFI11G11750, ORUFI08G13970,
ORUFI03G04100, ORUFI04G17000, ORUFI04G19360, ORUFI01G32460, ORUFI08G21680, ORUFI11G20130, ORUFI11G17680, ORUFI05G29960, ORUFI07G16200, ORUFI06G23190, ORUFI10G14470, ORUFI05G09800, ORUFI12G22260, ORUFI12G11870, ORUFI02G05990, ORUFI06G24270, ORUFI10G02360, ORUFI02G16700, ORUFI07G00150, ORUFI01G36300, ORUFI04G03200, ORUFI04G29910, ORUFI12G06040, ORUFI10G06480, ORUFI10G06840,
ORUFI06G19530, ORUFI10G07920, ORUFI12G20430, ORUFI08G12120, ORUFI03G08760, ORUFI06G06410, ORUFI11G12160, ORUFI12G00500, ORUFI08G03650, ORUFI08G22410, ORUFI03G15390, ORUFI11G04250, ORUFI05G07840, ORUFI02G18270, ORUFI12G19370, ORUFI02G04630, ORUFI07G28170, EPlORUG00000000539, ORUFI02G38080, ORUFI05G03100, ORUFI03G15700, ORUFI07G17400, ORUFI09G13030, ORUFI01G00970, ORUFI06G15450,
ORUFI03G19030, ORUFI08G12060, ORUFI02G20750, ORUFI07G16750, ORUFI11G12670, ORUFI12G03550, ORUFI09G06570, ORUFI08G23050, ORUFI04G02960, ORUFI11G12610, ORUFI11G08090, ORUFI07G25020, ORUFI02G11990, ORUFI09G07910, ORUFI03G28950, ORUFI12G00700, ORUFI12G09160, ORUFI04G31490, ORUFI09G05760, ORUFI06G02440, ORUFI11G22300, ORUFI09G05690, ORUFI02G04270, EPlORUG00000002448, ORUFI10G02780,
ORUFI10G03070, ORUFI01G09660, ORUFI02G18240, ORUFI03G15810, ORUFI05G24360, ORUFI10G06490, ORUFI07G16900, ORUFI03G02640, ORUFI03G07960, ORUFI10G07020, ORUFI06G15610, ORUFI07G14590, ORUFI06G23250, ORUFI01G29140, ORUFI11G20730, ORUFI01G05560, ORUFI03G15680, ORUFI01G14650, ORUFI12G17810, ORUFI12G04230, ORUFI03G39840, ORUFI03G33100, ORUFI01G44930, ORUFI11G05710, ORUFI11G16610,
ORUFI05G15350, ORUFI07G02510, ORUFI06G10300, ORUFI06G06350, ORUFI01G07790, ORUFI07G03200, ORUFI04G15010, ORUFI10G04710, ORUFI05G21800, ORUFI04G21710, ORUFI03G21280, ORUFI05G29880, ORUFI07G27820, ORUFI06G03020, ORUFI03G27430, ORUFI04G11300, ORUFI01G20720, ORUFI02G06040, ORUFI10G02450, ORUFI04G08410, ORUFI12G20370, ORUFI03G40870, ORUFI01G49410, ORUFI05G14270, EPlORUG00000000903,
ORUFI03G11900, ORUFI11G19230, ORUFI01G21950, ORUFI01G21390, ORUFI08G05580, ORUFI07G21490, ORUFI11G04770, ORUFI02G25410, ORUFI08G18970, ORUFI03G27490, ORUFI11G08390, ORUFI02G00720, ORUFI08G20800, ORUFI02G31980, ORUFI01G09800, ORUFI05G15680, ORUFI01G09790, ORUFI05G29240, ORUFI12G12230, ORUFI08G00320, ORUFI06G01650, ORUFI03G25940, ORUFI05G23230, ORUFI02G01750, ORUFI04G03960,
ORUFI02G21740, ORUFI09G17850, ORUFI09G10180, ORUFI11G05820, ORUFI01G36350, ORUFI03G06590, ORUFI03G11120, ORUFI05G08980, ORUFI09G08500, ORUFI07G26000, ORUFI01G12020, ORUFI07G14830, ORUFI03G41000, ORUFI08G06740, ORUFI10G16000, ORUFI01G15290, ORUFI04G02670, ORUFI03G29920, ORUFI06G30310, ORUFI08G14700, ORUFI09G09470, ORUFI08G13110, ORUFI04G31620, ORUFI07G13030, ORUFI01G22050,
ORUFI03G43170, ORUFI03G03060, ORUFI04G00820, ORUFI10G00810, ORUFI10G12850, ORUFI04G20950, ORUFI03G25710, ORUFI05G21500, ORUFI01G12960, ORUFI08G03390, ORUFI01G06590, ORUFI01G22700, ORUFI03G37210, ORUFI08G24620, ORUFI02G26970, ORUFI03G37930, ORUFI02G32790, ORUFI03G36150, ORUFI10G14180, ORUFI07G13280, ORUFI02G03470, ORUFI02G02180, ORUFI04G31240, ORUFI05G01080, ORUFI01G43150,
ORUFI04G06920, ORUFI02G05290, EPlORUG00000000505, ORUFI06G01560, ORUFI07G06480, ORUFI02G23720, ORUFI01G36040, ORUFI02G18440, ORUFI11G01370, ORUFI09G03390, ORUFI08G23930, ORUFI04G14580, ORUFI11G06830, ORUFI05G15800, ORUFI08G25930, ORUFI06G02470, ORUFI07G00090, ORUFI01G04990, ORUFI03G30260, ORUFI03G15520, ORUFI08G11610, ORUFI04G06380, ORUFI10G10010, ORUFI01G34100, ORUFI10G11710,
ORUFI05G20500, ORUFI02G35860, ORUFI03G25170, ORUFI07G10590, ORUFI12G02990, ORUFI08G25850, ORUFI01G37900, ORUFI10G13740, ORUFI08G19160, ORUFI04G22220, ORUFI02G33860, ORUFI05G08680, ORUFI11G23180, ORUFI05G26700, ORUFI05G01350, ORUFI06G07930, ORUFI01G37520, ORUFI09G19380, ORUFI01G12490, ORUFI06G05030, ORUFI09G08390, ORUFI03G07940, ORUFI03G06130, ORUFI02G30820, ORUFI06G07510,
ORUFI11G18680, ORUFI01G29830, ORUFI05G02180, ORUFI11G20230, ORUFI03G29430, ORUFI12G22550, ORUFI01G39260, ORUFI06G06890, ORUFI11G17770, ORUFI01G20640, ORUFI03G06710, ORUFI11G20280, ORUFI03G31040, ORUFI10G08070, ORUFI12G14190, ORUFI09G03530, ORUFI08G21700, ORUFI12G14150, ORUFI04G30870, ORUFI05G24260, ORUFI02G38130, ORUFI07G27390, ORUFI03G39980, ORUFI02G06170, ORUFI04G13160,
ORUFI11G04660, ORUFI05G17540, ORUFI02G18790, ORUFI07G24060, ORUFI05G10710, ORUFI03G37010, ORUFI12G12080, ORUFI05G06720, ORUFI07G27970, ORUFI05G03120, ORUFI06G14540, ORUFI07G22260, ORUFI11G24450, ORUFI09G10610, ORUFI04G18790, ORUFI10G00220, ORUFI04G05090, ORUFI04G23940, ORUFI03G34400, ORUFI02G24020, ORUFI04G07070, ORUFI09G10590, ORUFI11G03030, ORUFI03G23060, ORUFI10G17220,
ORUFI04G19790, ORUFI05G10300, ORUFI08G08860, ORUFI03G38530, ORUFI12G17090, ORUFI02G23260, ORUFI02G20450, ORUFI09G10070, ORUFI03G35600, ORUFI03G43210, ORUFI05G13390, ORUFI05G14430, ORUFI11G10650, ORUFI12G03750, ORUFI11G08240, ORUFI04G03810, ORUFI01G08470, ORUFI01G47760, ORUFI09G07240, ORUFI11G05590, ORUFI05G26560, ORUFI01G42280, ORUFI10G04480, ORUFI01G16560, ORUFI11G25460,
ORUFI07G08080, ORUFI02G39510, ORUFI04G27860, ORUFI07G21560, ORUFI06G23550, ORUFI07G07560, ORUFI07G06160, ORUFI01G11940, ORUFI03G20990, ORUFI07G23880, ORUFI12G02340, ORUFI03G32620, ORUFI06G14810, ORUFI09G17740, ORUFI02G12560, ORUFI12G07310, ORUFI01G36450, ORUFI09G05020, EPlORUG00000003067, ORUFI02G32020, ORUFI03G08230, ORUFI01G16810, ORUFI02G06830, ORUFI03G23890, ORUFI02G09700,
ORUFI12G07730, ORUFI02G27520, ORUFI07G13320, ORUFI01G37020, ORUFI03G29230, ORUFI08G25860, ORUFI04G10590, ORUFI03G36950, ORUFI04G29760, ORUFI05G01230, ORUFI08G15490, ORUFI05G21050, ORUFI08G01950, ORUFI06G02210, ORUFI12G17070, ORUFI01G24160, ORUFI01G02820, ORUFI09G18360, ORUFI03G39380, EPlORUG00000002434, ORUFI02G35070, ORUFI04G16070, ORUFI03G24210, ORUFI04G29490, ORUFI01G07050,
ORUFI08G19050, ORUFI05G08500, ORUFI08G23040, ORUFI06G01020, ORUFI08G05240, ORUFI01G03330, ORUFI02G25490, ORUFI09G10410, ORUFI12G01630, ORUFI04G15580, ORUFI01G19020, ORUFI02G17860, ORUFI10G13030, ORUFI03G42570, ORUFI04G20520, ORUFI11G05850, ORUFI07G23920, ORUFI04G05960, ORUFI04G20360, ORUFI08G11750, ORUFI03G07770, ORUFI12G15030, ORUFI07G00350, ORUFI08G01130, ORUFI05G20390,
ORUFI12G03200, ORUFI08G03780, ORUFI04G15280, ORUFI10G08190, ORUFI08G15190, ORUFI01G11320, ORUFI03G20710, ORUFI01G07500, ORUFI05G13110, ORUFI04G14010, ORUFI03G29620, ORUFI04G23080, ORUFI04G30590, ORUFI05G23240, ORUFI12G09490, ORUFI12G04260, ORUFI03G30690, ORUFI02G12390, ORUFI04G15690, ORUFI01G12480, ORUFI02G05870, ORUFI01G12520, ORUFI03G02080, ORUFI02G00930, ORUFI01G42990,
ORUFI07G24010, ORUFI11G18860, ORUFI07G06240, ORUFI02G19600, ORUFI01G15660, EPlORUG00000002935, ORUFI03G04460, ORUFI05G25250, ORUFI03G24350, ORUFI01G46000, ORUFI06G28210, ORUFI12G13750, ORUFI12G00040, ORUFI04G01850, ORUFI01G18850, ORUFI07G26940, ORUFI03G08060, ORUFI05G09920, ORUFI09G02390, ORUFI08G09920, ORUFI10G14030, ORUFI07G03120, ORUFI07G24340, ORUFI04G16460, ORUFI03G04860,
ORUFI12G21470, ORUFI04G24870, ORUFI01G42230, ORUFI12G04490, ORUFI08G04340, ORUFI05G06950, ORUFI08G24030, ORUFI05G01170, ORUFI05G04020, ORUFI04G30970, ORUFI03G34780, ORUFI10G08290, ORUFI07G15780, ORUFI05G02910, ORUFI11G04220, ORUFI07G03990, ORUFI04G25600, ORUFI06G15040, ORUFI07G28090, ORUFI03G31860, ORUFI03G02690, ORUFI03G28930, ORUFI12G10810, ORUFI05G03670, ORUFI11G05250,
ORUFI07G22940, ORUFI08G09190, ORUFI02G07670, ORUFI07G24500, ORUFI01G35050, ORUFI01G45320, ORUFI09G14160, ORUFI12G08690, ORUFI05G00930, ORUFI04G09420, ORUFI03G13440, ORUFI09G18100, ORUFI09G12010, ORUFI03G17820, ORUFI03G30520, ORUFI03G31410, ORUFI06G03540, ORUFI02G02940, EPlORUG00000000565, ORUFI09G05200, ORUFI01G17570, ORUFI06G17930, ORUFI01G00850, ORUFI12G07540, ORUFI08G16830,
ORUFI05G20760, ORUFI01G46810, ORUFI12G19060, ORUFI08G19850, ORUFI12G13800, ORUFI05G05430, ORUFI03G21200, ORUFI05G20520, ORUFI04G15980, ORUFI01G29590, ORUFI05G09210, ORUFI01G06400, ORUFI01G46040, ORUFI06G28790, ORUFI03G12400, ORUFI12G04090, ORUFI04G18630, ORUFI03G31640, ORUFI12G04160, ORUFI09G20700, ORUFI02G19520, ORUFI05G27380, ORUFI08G09700, ORUFI02G08010, ORUFI06G06090,
ORUFI10G02760, ORUFI02G01090, ORUFI07G18550, ORUFI06G16170, ORUFI01G29010, ORUFI12G20060, ORUFI12G09870, ORUFI11G00140, ORUFI02G33770, ORUFI11G10930, ORUFI04G14790, ORUFI05G06440, ORUFI06G28860, ORUFI06G16940, ORUFI06G06800, ORUFI12G18430, ORUFI02G11060, ORUFI06G20250, ORUFI08G10570, ORUFI03G09520, ORUFI09G11930, ORUFI03G26650, ORUFI02G01610, ORUFI09G09580, ORUFI01G08390,
ORUFI05G20070, ORUFI08G15240, ORUFI12G07140, ORUFI09G15990, ORUFI01G26970, ORUFI09G15260, ORUFI11G22940, ORUFI01G09090, ORUFI01G28260, ORUFI04G23880, ORUFI10G02110, ORUFI02G12680, ORUFI06G04900, ORUFI01G06840, ORUFI10G20440, ORUFI02G18570, ORUFI03G14950, ORUFI05G22590, ORUFI05G01360, ORUFI12G02260, ORUFI03G38980, ORUFI03G39850, ORUFI02G12000, ORUFI03G39660, ORUFI02G39240,
ORUFI04G06880, ORUFI11G10120, ORUFI01G45020, ORUFI07G05040, ORUFI01G19750, ORUFI03G22360, ORUFI05G00690, ORUFI05G11700, ORUFI03G07360, ORUFI08G16670, ORUFI03G43060, ORUFI03G29290, EPlORUG00000000805, ORUFI06G04530, ORUFI07G11200, ORUFI06G09080, ORUFI03G18640, ORUFI03G03820, ORUFI07G10360, ORUFI09G06050, ORUFI10G07630, ORUFI04G23230, ORUFI07G10610, EPlORUG00000002309, ORUFI07G01400,
ORUFI06G24750, ORUFI02G03480, ORUFI04G05110, ORUFI12G05120, ORUFI06G08490, ORUFI06G07400, ORUFI10G19270, ORUFI12G14730, ORUFI03G30470, ORUFI01G11330, ORUFI01G22390, ORUFI03G27560, ORUFI07G21630, ORUFI11G25690, ORUFI11G01180, ORUFI10G02620, ORUFI01G06810, ORUFI04G30180, ORUFI05G03930, ORUFI09G06710, ORUFI12G21590, ORUFI04G08830, ORUFI09G19470, ORUFI05G23550, ORUFI03G30120,
ORUFI03G01680, ORUFI04G11320, ORUFI05G13270, ORUFI02G05430, ORUFI07G15490, ORUFI05G02780, ORUFI01G22980, ORUFI07G24630, ORUFI02G08130, ORUFI01G44800, ORUFI04G31410, ORUFI11G01130, ORUFI04G27630, ORUFI08G22940, ORUFI02G31490, ORUFI02G19630, ORUFI03G05620, ORUFI05G28110, ORUFI01G03850, ORUFI07G16680, ORUFI12G04210, ORUFI05G16060, ORUFI03G37360, ORUFI05G21670, ORUFI10G19560,
ORUFI01G45800, ORUFI02G02710, ORUFI06G14430, ORUFI06G17390, ORUFI03G07050, ORUFI03G31470, ORUFI12G10560, ORUFI06G05970, ORUFI09G20190, ORUFI02G13620, EPlORUG00000002936, ORUFI01G11770, ORUFI12G16670, ORUFI05G09180, ORUFI07G13490, ORUFI05G02800, ORUFI10G17510, ORUFI08G02510, ORUFI08G22220, ORUFI01G19860, ORUFI05G18880, ORUFI02G36650, ORUFI07G07590, ORUFI10G03170, ORUFI05G24170,
ORUFI03G35310, ORUFI11G14460, ORUFI10G11640, EPlORUG00000000547, ORUFI02G21790, ORUFI01G25520, ORUFI01G04680, ORUFI12G20680, ORUFI07G19530, ORUFI10G18190, ORUFI03G40010, ORUFI03G30710, ORUFI08G13700, ORUFI06G20540, ORUFI04G16190, ORUFI01G12910, ORUFI04G11740, ORUFI01G11460, ORUFI08G17830, ORUFI05G03170, ORUFI06G27670, ORUFI11G09900, ORUFI11G02240, ORUFI04G27030, ORUFI04G10140,
ORUFI10G14100, ORUFI01G16780, ORUFI04G32140, ORUFI04G20650, ORUFI04G32090, ORUFI11G12920, ORUFI10G00210, ORUFI01G47390, ORUFI02G06750, ORUFI06G24460, ORUFI08G11690, ORUFI03G12070, EPlORUG00000002920, ORUFI02G18020, ORUFI01G31570, ORUFI08G04060, ORUFI03G03850, ORUFI03G05680, ORUFI01G04470, ORUFI11G11410, ORUFI02G02270, ORUFI04G07730, ORUFI04G32530, ORUFI04G31320, ORUFI02G19150,
ORUFI12G05310, ORUFI07G03590, ORUFI08G00570, ORUFI09G20480, ORUFI04G20110, ORUFI03G40980, ORUFI09G16820, ORUFI05G23670, ORUFI08G22500, ORUFI06G04480, ORUFI09G02850, ORUFI10G10100, ORUFI08G19360, ORUFI12G15800, ORUFI05G28800, ORUFI06G13080, ORUFI02G38120, ORUFI07G23830, ORUFI04G22860, ORUFI06G26070, ORUFI05G05370, ORUFI01G34400, ORUFI02G19640, ORUFI04G20970, ORUFI06G23360,
ORUFI11G17240, ORUFI10G13780, ORUFI04G04730, ORUFI07G12200, ORUFI01G48230, ORUFI03G12710, ORUFI08G05660, ORUFI09G01180, ORUFI04G22370, ORUFI03G24740, ORUFI02G18350, ORUFI05G23870, ORUFI08G00600, ORUFI10G04620, ORUFI05G17180, ORUFI02G07760, ORUFI10G02560, ORUFI05G25680, ORUFI06G20140, ORUFI05G10860, ORUFI07G22240, ORUFI11G19530, ORUFI10G02350, ORUFI07G07920, ORUFI01G23490,
ORUFI10G03770, ORUFI02G25970, ORUFI01G36080, ORUFI04G10010, ORUFI02G01760, ORUFI02G28570, ORUFI10G10650, ORUFI09G03740, ORUFI09G12510, ORUFI12G01910, ORUFI01G12620, ORUFI07G13350, ORUFI11G03260, ORUFI09G00260, ORUFI04G19720, ORUFI07G24180, ORUFI04G02560, ORUFI01G09600, ORUFI01G25340, ORUFI09G19230, ORUFI02G26540, ORUFI03G41740, ORUFI06G10550, ORUFI03G00960, ORUFI01G36670,
ORUFI09G10870, ORUFI05G09580, ORUFI12G05540, ORUFI03G33780, ORUFI05G29330, ORUFI11G03720, ORUFI12G21740, ORUFI08G17020, ORUFI05G00450, ORUFI12G10430, ORUFI02G32380, ORUFI01G40770, ORUFI03G18450, ORUFI10G18970, ORUFI04G31250, ORUFI02G14270, ORUFI03G27600, ORUFI07G17660, ORUFI03G17750, ORUFI03G17540, ORUFI08G00750, ORUFI07G21320, ORUFI05G14160, ORUFI03G10220, ORUFI05G15080,
ORUFI01G45620, ORUFI01G04000, ORUFI02G12660, ORUFI11G25230, ORUFI01G39600, ORUFI06G20130, ORUFI04G03310, ORUFI02G07450, ORUFI01G36800, ORUFI09G04250, ORUFI07G17900, ORUFI01G07390, ORUFI12G08930, ORUFI04G15960, ORUFI05G12500, ORUFI08G22480, ORUFI10G19320, ORUFI07G20010, ORUFI03G43670, ORUFI04G31970, ORUFI07G27620, ORUFI04G16530, ORUFI01G30500, ORUFI04G28860, ORUFI05G01610,
ORUFI04G30700, ORUFI01G12390, ORUFI01G08700, ORUFI06G02250, ORUFI01G40980, ORUFI12G19220, ORUFI12G05490, ORUFI07G15190, ORUFI09G16430, ORUFI08G00400, ORUFI01G30380, ORUFI04G13400, ORUFI06G24570, ORUFI11G02710, ORUFI08G25750, ORUFI11G22530, ORUFI01G04850, ORUFI03G02270, ORUFI06G29710, ORUFI01G28810, ORUFI03G42500, ORUFI04G15920, ORUFI01G23340, ORUFI04G16040, ORUFI04G11820,
ORUFI05G27920, ORUFI02G07800, ORUFI07G10480, ORUFI04G14320, ORUFI03G12250, ORUFI12G15960, ORUFI01G11710, ORUFI04G09570, ORUFI11G04230, ORUFI12G18120, ORUFI12G15630, ORUFI04G13980, ORUFI11G05760, ORUFI02G05170, ORUFI03G27350, ORUFI01G23710, ORUFI10G02490, ORUFI08G24730, ORUFI08G00270, ORUFI03G00520, ORUFI05G16590, ORUFI06G12450, ORUFI04G22570, ORUFI02G26880, ORUFI05G19410,
ORUFI02G22900, ORUFI09G00870, ORUFI03G37540, ORUFI01G05070, ORUFI01G06450, ORUFI02G05900, ORUFI07G17930, ORUFI05G27130, ORUFI03G27210, ORUFI01G48260, ORUFI02G30300, ORUFI05G06900, ORUFI08G25840, ORUFI07G24480, ORUFI01G35400, ORUFI03G28520, ORUFI11G03350, ORUFI03G34070, ORUFI08G10860, ORUFI07G23600, ORUFI05G14520, ORUFI10G20230, ORUFI03G35240, ORUFI04G14550, ORUFI05G08410,
ORUFI05G22870, ORUFI08G21850, ORUFI06G02610, ORUFI08G01220, ORUFI01G06060, EPlORUG00000000062, ORUFI01G23900, ORUFI07G04060, ORUFI06G04890, ORUFI05G18340, ORUFI01G46090, ORUFI01G42480, ORUFI01G09890, ORUFI03G23280, ORUFI03G35740, ORUFI01G36720, ORUFI05G22270, ORUFI03G04480, ORUFI08G19870, ORUFI10G02850, ORUFI11G20450, ORUFI12G00510, ORUFI01G06150, ORUFI11G10130, ORUFI07G15880,
ORUFI02G32150, ORUFI01G39680, ORUFI06G02830, ORUFI10G00230, ORUFI03G43280, ORUFI10G07910, ORUFI05G08600, ORUFI11G24750, ORUFI11G14580, ORUFI01G29780, ORUFI03G31200, ORUFI02G24690, ORUFI09G17070, ORUFI05G08480, ORUFI05G11250, ORUFI03G17960, ORUFI09G14400, ORUFI07G24300, ORUFI12G08810, ORUFI08G20360, ORUFI02G19810, ORUFI04G08450, ORUFI05G14190, ORUFI07G13430, ORUFI04G24890,
ORUFI03G37910, ORUFI02G30490, ORUFI09G21920, ORUFI07G22650, ORUFI01G23480, ORUFI05G09230, ORUFI01G01510, ORUFI04G26160, ORUFI08G25480, ORUFI04G06630, ORUFI04G01020, EPlORUG00000002754, ORUFI06G19680, ORUFI05G02610, ORUFI03G28230, ORUFI01G19920, ORUFI12G10770, ORUFI12G18820, ORUFI06G19860, ORUFI05G01800, ORUFI03G33660, ORUFI12G00240, ORUFI09G07020, ORUFI10G12260, ORUFI02G12380,
ORUFI10G13430, ORUFI10G14680, ORUFI10G01750, ORUFI02G31070, ORUFI11G03040, ORUFI01G20590, ORUFI01G34750, ORUFI02G01270, ORUFI08G19920, ORUFI01G39560, ORUFI06G14700, ORUFI12G07930, ORUFI01G00880, ORUFI09G15770, ORUFI06G14840, ORUFI09G08420, ORUFI04G19950, ORUFI01G35440, ORUFI08G02120, ORUFI07G06410, ORUFI01G45610, ORUFI01G21990, ORUFI11G04710, ORUFI02G22960, ORUFI08G15760,
ORUFI11G20270, ORUFI02G21240, ORUFI04G14110, ORUFI01G14940, ORUFI05G26600, EPlORUG00000000340, ORUFI05G23040, ORUFI12G19750, ORUFI01G02050, ORUFI04G12110, ORUFI09G04380, ORUFI02G31120, ORUFI01G39240, ORUFI02G04660, ORUFI09G11260, ORUFI11G11730, ORUFI12G04950, ORUFI06G27720, ORUFI03G25180, ORUFI05G16370, ORUFI04G23770, ORUFI05G18210, ORUFI02G29980, ORUFI02G31550, ORUFI08G15230,
ORUFI07G24900, ORUFI04G00860, ORUFI07G25380, ORUFI05G22000, ORUFI05G27050, ORUFI10G10710, ORUFI04G18810, ORUFI04G18640, ORUFI03G38660, ORUFI07G25710, ORUFI03G14910, ORUFI03G00580, ORUFI06G08510, ORUFI11G05940, ORUFI04G01720, ORUFI11G08520, ORUFI01G15800, ORUFI04G07630, ORUFI04G28330, ORUFI01G24710, ORUFI11G18010, ORUFI01G26930, ORUFI03G18550, ORUFI03G19300, ORUFI02G30850,
ORUFI08G17790, ORUFI01G07530, ORUFI04G06890, ORUFI03G29000, ORUFI01G18690, EPlORUG00000002922, ORUFI01G01340, ORUFI09G10280, ORUFI03G15290, ORUFI09G11720, ORUFI06G21340, ORUFI07G25540, ORUFI05G12850, ORUFI10G13050, ORUFI08G22580, ORUFI07G23890, ORUFI05G07550, ORUFI12G06900, ORUFI03G30400, ORUFI08G02210, ORUFI01G08460, ORUFI12G03260, ORUFI01G11410, ORUFI04G13990, ORUFI04G23890,
ORUFI12G10460, ORUFI05G21200, ORUFI09G17000, ORUFI08G22610, ORUFI03G00590, ORUFI12G13060, ORUFI01G25980, ORUFI07G17870, ORUFI03G19570, ORUFI06G05110, ORUFI11G19920, ORUFI12G02230, ORUFI02G23400, ORUFI06G05260, ORUFI05G12660, ORUFI03G21410, ORUFI05G10110, ORUFI09G06830, ORUFI03G32820, ORUFI07G23730, ORUFI04G01980, ORUFI09G12130, ORUFI11G21800, ORUFI08G19190, ORUFI05G20030,
ORUFI03G14220, ORUFI11G18260, ORUFI12G05390, ORUFI01G39270, ORUFI02G21470, ORUFI10G07230, ORUFI12G18480, ORUFI05G26910, ORUFI03G03420, ORUFI10G17240, ORUFI01G20530, ORUFI06G15570, ORUFI09G20340, ORUFI11G22020, ORUFI12G12320, ORUFI03G33520, ORUFI07G22920, ORUFI06G06930, ORUFI05G29410, ORUFI10G13350, ORUFI03G42220, ORUFI02G28290, ORUFI06G09030, ORUFI11G17760, ORUFI01G07730,
ORUFI06G02750, ORUFI12G06370, ORUFI09G09820, ORUFI01G42340, ORUFI02G25730, ORUFI01G18350, ORUFI05G12580, ORUFI08G03610, ORUFI04G21980, ORUFI06G03990, ORUFI01G15140, ORUFI04G13310, ORUFI06G23920, ORUFI10G00910, ORUFI05G06840, ORUFI05G09310, ORUFI02G24450, ORUFI11G02010, ORUFI07G13900, ORUFI01G03050, ORUFI02G06420, ORUFI01G25580, ORUFI01G19870, ORUFI02G31590, ORUFI11G10530,
ORUFI05G28510, ORUFI07G19920, ORUFI02G03610, ORUFI06G25230, ORUFI12G01800, ORUFI02G21690, ORUFI11G13280, ORUFI12G16600, ORUFI06G21170, ORUFI02G36690, ORUFI12G04820, ORUFI03G40990, ORUFI10G19730, ORUFI06G25800, ORUFI03G05470, ORUFI03G37430, EPlORUG00000002780, ORUFI01G43210, ORUFI01G20760, ORUFI01G16340, ORUFI10G17000, ORUFI11G09470, ORUFI06G25010, ORUFI07G19230, ORUFI04G32570,
ORUFI08G06570, ORUFI10G19300, ORUFI04G11910, ORUFI05G15380, ORUFI01G04920, ORUFI04G10570, ORUFI01G12150, ORUFI12G16410, ORUFI03G35710, ORUFI03G36030, ORUFI08G16730, ORUFI01G13590, ORUFI12G02940, ORUFI09G00420, ORUFI02G19110, EPlORUG00000000642, ORUFI11G16910, ORUFI08G22540, ORUFI06G17870, ORUFI10G10230, ORUFI03G06760, ORUFI03G31950, ORUFI01G36220, ORUFI09G06150, ORUFI02G01110,
ORUFI01G01300, ORUFI01G13340, ORUFI07G09300, ORUFI04G11360, ORUFI01G43250, ORUFI01G00240, ORUFI07G18660, ORUFI08G09810, ORUFI03G25960, ORUFI11G23920, ORUFI12G05620, ORUFI03G17120, ORUFI04G03500, ORUFI02G36800, ORUFI02G10890, ORUFI12G17280, ORUFI03G20130, ORUFI01G16360, ORUFI02G00190, ORUFI08G18770, ORUFI02G01930, ORUFI03G39150, ORUFI06G16010, ORUFI08G16550, ORUFI08G07600,
ORUFI04G11710, ORUFI01G47230, ORUFI01G13080, ORUFI05G16710, ORUFI11G19160, ORUFI06G20400, ORUFI02G22780, ORUFI05G07370, ORUFI06G10240, ORUFI03G20010, ORUFI03G05910, ORUFI10G04790, ORUFI01G29090, ORUFI01G09260, ORUFI09G11900, ORUFI06G29500, ORUFI04G12010, ORUFI04G20760, ORUFI01G33750, ORUFI04G12370, ORUFI02G27160, ORUFI01G13250, ORUFI07G25160, ORUFI07G24790, ORUFI05G21080,
ORUFI03G04320, ORUFI03G25820, ORUFI05G03590, ORUFI07G04420, ORUFI07G14600, ORUFI07G05200, ORUFI10G20860, ORUFI11G15870, ORUFI03G43230, ORUFI08G11980, ORUFI04G09320, ORUFI01G18750, ORUFI03G15370, ORUFI01G47860, ORUFI01G41880, ORUFI03G06050, ORUFI04G31600, ORUFI08G15030, ORUFI06G21540, ORUFI09G19250, ORUFI02G32200, ORUFI02G33410, ORUFI12G22360, ORUFI10G02730, ORUFI09G04620,
ORUFI11G21580, ORUFI03G04750, ORUFI01G38890, ORUFI12G10490, ORUFI02G14890, ORUFI10G06060, ORUFI05G20270, ORUFI05G24410, ORUFI05G00810, ORUFI10G15550, ORUFI02G23640, ORUFI08G03630, ORUFI08G21660, ORUFI09G01440, ORUFI12G00160, ORUFI11G18430, ORUFI03G24000, ORUFI08G08510, ORUFI11G14090, ORUFI11G19900, ORUFI11G14350, ORUFI02G01260, ORUFI12G12870, ORUFI09G11320, ORUFI05G16770,
ORUFI07G04020, ORUFI01G35860, ORUFI11G22340, ORUFI03G33080, ORUFI01G13920, ORUFI11G10260, ORUFI09G07490, ORUFI01G45730, ORUFI06G03440, ORUFI12G17130, ORUFI04G01440, ORUFI05G16400, ORUFI04G02470, ORUFI08G21960, ORUFI10G12770, ORUFI01G34430, ORUFI10G09780, ORUFI11G18370, ORUFI03G21690, ORUFI09G18320, ORUFI04G01010, ORUFI03G10260, ORUFI03G09760, ORUFI03G33260, ORUFI04G09980,
ORUFI06G13570, ORUFI07G10300, ORUFI01G32760, ORUFI12G04110, ORUFI02G03690, ORUFI06G09900, ORUFI01G04910, EPlORUG00000000493, ORUFI10G04190, ORUFI02G16730, ORUFI06G06560, ORUFI01G33760, ORUFI04G20050, ORUFI02G03680, ORUFI01G31690, ORUFI02G16520, ORUFI05G23640, ORUFI05G29920, ORUFI12G04720, ORUFI10G09620, ORUFI04G06430, ORUFI04G02900, ORUFI07G24510, ORUFI12G01680, ORUFI01G22070,
ORUFI01G04820, ORUFI01G01850, ORUFI05G05610, ORUFI12G19050, ORUFI06G27380, ORUFI04G11180, ORUFI06G06360, ORUFI08G00800, ORUFI04G08080, ORUFI06G04870, ORUFI02G39640, ORUFI01G11530, ORUFI03G13910, ORUFI06G09840, ORUFI10G07990, ORUFI01G42370, ORUFI02G01830, ORUFI09G05620, ORUFI03G25810, ORUFI03G25230, ORUFI09G22030, ORUFI05G01790, ORUFI12G16170, ORUFI10G12870, ORUFI03G40550,
ORUFI03G07230, ORUFI01G14820, ORUFI08G03520, ORUFI11G07440, ORUFI12G04470, ORUFI11G11050, ORUFI03G00020, ORUFI11G10870, ORUFI02G40160, ORUFI04G14390, ORUFI10G10460, ORUFI08G15980, ORUFI01G14930, ORUFI03G41350, ORUFI03G37220, ORUFI01G06480, ORUFI12G21630, EPlORUG00000000374, ORUFI03G30160, ORUFI03G05350, ORUFI01G10040, ORUFI03G17450, ORUFI03G26000, ORUFI08G02990, ORUFI03G06140,
ORUFI07G07160, ORUFI06G07420, ORUFI02G37940, ORUFI05G06640, ORUFI11G08030, ORUFI02G18260, EPlORUG00000001736, ORUFI11G09000, ORUFI06G05880, ORUFI09G02960, ORUFI03G17970, EPlORUG00000000712, ORUFI03G18230, ORUFI08G01140, ORUFI12G18640, ORUFI01G35160, ORUFI02G02610, ORUFI01G42020, ORUFI01G41280, ORUFI09G16470, ORUFI05G10510, ORUFI01G20520, ORUFI06G06130, ORUFI04G32680, ORUFI05G11750,
ORUFI02G38240, ORUFI08G17740, EPlORUG00000000551, ORUFI01G25280, ORUFI05G17730, ORUFI09G15160, ORUFI10G16230, ORUFI02G24000, ORUFI06G09780, ORUFI04G30080, ORUFI10G20730, ORUFI06G10260, ORUFI02G39290, ORUFI07G27850, ORUFI01G40190, ORUFI02G21970, ORUFI08G00820, ORUFI01G07560, ORUFI03G32760, ORUFI02G17180, ORUFI02G38820, ORUFI02G25840, ORUFI01G01010, ORUFI04G00510, ORUFI06G04160,
ORUFI05G14400, ORUFI03G37870, ORUFI01G33040, ORUFI03G20200, ORUFI11G05200, ORUFI08G00130, ORUFI05G23900, ORUFI03G37580, ORUFI02G12490, ORUFI07G10910, ORUFI07G06550, ORUFI06G12850, ORUFI10G14620, ORUFI02G36700, ORUFI02G31640, ORUFI01G07620, ORUFI07G19650, ORUFI06G21400, EPlORUG00000002924, ORUFI02G18060, ORUFI05G10730, ORUFI03G17780, ORUFI01G23780, ORUFI09G13870, ORUFI03G28620,
ORUFI08G12810, ORUFI10G06170, ORUFI03G19850, ORUFI01G20260, ORUFI06G26380, ORUFI08G08960, ORUFI06G23770, ORUFI01G08290, ORUFI12G12970, ORUFI04G11020, ORUFI10G15880, ORUFI12G05930, ORUFI08G17960, ORUFI10G03880, ORUFI01G34570, ORUFI07G24560, ORUFI01G09510, ORUFI03G23100, ORUFI07G23380, ORUFI07G21850, ORUFI08G22250, ORUFI02G27500, ORUFI02G29800, ORUFI03G27860, ORUFI01G05710,
ORUFI04G14760, ORUFI03G39690, ORUFI03G34410, ORUFI10G10300, ORUFI05G14760, ORUFI10G01010, ORUFI06G12590, ORUFI05G28900, ORUFI09G11070, ORUFI05G27410, ORUFI01G45040, ORUFI12G05800, ORUFI06G07750, ORUFI03G34800, ORUFI02G20550, ORUFI05G14640, ORUFI02G16030, ORUFI02G05440, ORUFI10G08500, ORUFI11G15110, ORUFI01G21350, ORUFI10G16820, ORUFI08G25260, ORUFI01G48700, ORUFI05G18230,
ORUFI01G06440, ORUFI07G16390, ORUFI04G29210, ORUFI09G03720, ORUFI05G19210, ORUFI04G17510, ORUFI07G15480, ORUFI04G07490, ORUFI08G23720, ORUFI09G16790, ORUFI09G21770, ORUFI08G08430, ORUFI01G48440, ORUFI11G08020, ORUFI01G19240, ORUFI09G16090, ORUFI04G05930, ORUFI11G05900, ORUFI06G24630, ORUFI03G20550, ORUFI12G16570, ORUFI01G29960, ORUFI05G30080, ORUFI05G09670, ORUFI12G07790,
ORUFI04G16830, ORUFI12G06740, ORUFI08G04610, ORUFI04G05340, ORUFI02G01720, ORUFI01G29680, ORUFI05G01210, ORUFI01G01680, ORUFI01G38380, ORUFI11G21170, ORUFI08G10550, ORUFI05G20750, ORUFI08G16720, ORUFI10G19210, ORUFI03G05080, ORUFI04G05010, ORUFI12G15920, ORUFI03G02260, ORUFI07G06950, ORUFI11G01430, ORUFI05G27650, ORUFI06G24420, ORUFI05G02810, ORUFI01G16100, ORUFI01G47060,
ORUFI09G05370, ORUFI08G19220, ORUFI11G14970, ORUFI04G04480, ORUFI02G07230, ORUFI03G21640, ORUFI01G11100, ORUFI04G11620, ORUFI05G01650, ORUFI06G15880, ORUFI08G05900, ORUFI01G11990, ORUFI01G16930, ORUFI10G14580, ORUFI03G18940, EPlORUG00000003102, ORUFI10G18660, ORUFI04G06480, ORUFI10G20850, ORUFI09G07580, ORUFI01G48530, ORUFI04G22970, ORUFI05G16580, ORUFI03G38860, ORUFI03G29410,
ORUFI06G09680, ORUFI03G04280, EPlORUG00000000535, ORUFI08G03770, ORUFI01G22340, ORUFI03G27980, ORUFI08G08710, ORUFI12G00570, ORUFI01G05530, ORUFI11G24050, ORUFI05G14350, ORUFI11G01800, ORUFI09G16390, ORUFI10G07600, ORUFI01G27290, ORUFI04G29300, ORUFI10G12800, ORUFI02G30480, ORUFI05G29940, ORUFI10G19170, ORUFI06G22480, ORUFI07G02940, ORUFI02G02240, ORUFI08G14960, ORUFI05G20600,
ORUFI02G18420, ORUFI07G27000, ORUFI09G15980, ORUFI08G06510, ORUFI08G23690, ORUFI01G16000, ORUFI10G11480, ORUFI01G47600, ORUFI05G03520, ORUFI03G11660, ORUFI09G21340, ORUFI10G16100, ORUFI07G00200, ORUFI02G26680, ORUFI01G44750, ORUFI11G04130, ORUFI10G20160, ORUFI03G01890, ORUFI11G04520, ORUFI02G07020, ORUFI11G02890, ORUFI06G08990, EPlORUG00000000324, ORUFI11G10290, ORUFI12G03500,
ORUFI10G01000, ORUFI01G21740, ORUFI03G09980, ORUFI12G10280, ORUFI08G08610, ORUFI01G41920, ORUFI04G02580, ORUFI02G33640, ORUFI10G01710, ORUFI06G18450, ORUFI05G30200, ORUFI01G23830, ORUFI11G23540, ORUFI01G45770, ORUFI07G02070, ORUFI04G16090, ORUFI02G05700, ORUFI09G16860, ORUFI01G31910, ORUFI09G12570, ORUFI04G03490, ORUFI09G14340, ORUFI01G11670, ORUFI07G00830, ORUFI03G16230,
ORUFI09G20780, ORUFI05G08460, ORUFI02G07280, ORUFI12G16630, ORUFI08G19560, ORUFI02G29970, ORUFI03G10240, ORUFI10G04550, ORUFI03G17390, ORUFI04G29360, ORUFI01G18290, ORUFI08G11360, ORUFI06G03590, ORUFI06G06510, ORUFI03G29980, ORUFI06G13450, ORUFI08G24460, ORUFI03G22090, ORUFI10G08670, ORUFI11G10680, ORUFI01G48220, ORUFI10G10190, ORUFI07G26770, ORUFI11G13050, ORUFI07G04710,
ORUFI08G01570, ORUFI11G18140, ORUFI11G18700, ORUFI04G03790, ORUFI07G11400, ORUFI04G18490, ORUFI03G20720, ORUFI07G03800, ORUFI11G17290, ORUFI06G03300, ORUFI05G23260, ORUFI03G33320, ORUFI04G11600, ORUFI02G15480, ORUFI07G04780, ORUFI08G04110, ORUFI06G00760, ORUFI01G00050, ORUFI03G07550, ORUFI01G42860, ORUFI04G28420, ORUFI02G07120, ORUFI08G01080, ORUFI04G03440, ORUFI03G04670,
ORUFI07G14690, ORUFI09G16570, ORUFI11G09600, ORUFI03G34820, ORUFI07G18840, ORUFI04G23600, ORUFI03G25060, ORUFI03G23710, ORUFI06G19370, ORUFI12G04870, ORUFI07G04430, ORUFI07G22200, ORUFI11G00530, ORUFI12G21130, ORUFI08G16960, ORUFI09G12580, ORUFI02G20700, ORUFI04G09290, ORUFI01G35180, ORUFI01G20780, ORUFI05G05650, ORUFI06G14250, ORUFI08G07620, ORUFI01G03980, ORUFI06G11430,
ORUFI12G21350, ORUFI01G40470, ORUFI01G47750, ORUFI03G10270, ORUFI01G47430, ORUFI12G17480, ORUFI03G42440, ORUFI09G16540, ORUFI02G07770, ORUFI03G38160, ORUFI09G15720, ORUFI05G22860, ORUFI08G19900, ORUFI11G24560, ORUFI01G13470, ORUFI10G13440, ORUFI03G35500, ORUFI04G16290, EPlORUG00000000512, ORUFI03G09700, ORUFI04G02230, ORUFI03G38650, ORUFI01G31870, ORUFI09G15580, ORUFI03G03110,
ORUFI10G04520, ORUFI04G28610, ORUFI12G17050, ORUFI09G10810, ORUFI05G20280, ORUFI01G25200, ORUFI05G04770, ORUFI09G15110, ORUFI03G34460, ORUFI08G16740, ORUFI02G37820, ORUFI06G08520, ORUFI12G21100, ORUFI04G31370, ORUFI03G34510, ORUFI06G11000, ORUFI04G19070, ORUFI03G09990, ORUFI01G22760, ORUFI08G17140, ORUFI06G09740, ORUFI03G08610, ORUFI12G19910, ORUFI07G19340, ORUFI01G34520,
ORUFI03G00370, ORUFI07G10230, ORUFI12G00670, ORUFI09G13640, ORUFI03G14810, ORUFI03G27840, ORUFI03G06840, ORUFI07G00370, EPlORUG00000001102, ORUFI01G38250, ORUFI02G16580, ORUFI07G25560, ORUFI03G11580, ORUFI03G38900, ORUFI02G16330, ORUFI08G19440, ORUFI01G20930, ORUFI03G25740, ORUFI05G07810, ORUFI10G12230, ORUFI02G06880, ORUFI09G19150, ORUFI02G16470, ORUFI01G21190, ORUFI02G17600,
ORUFI01G19070, ORUFI04G21090, ORUFI01G00620, ORUFI06G14350, ORUFI06G12260, ORUFI12G20890, ORUFI12G21930, ORUFI01G16480, ORUFI01G21670, ORUFI04G12840, ORUFI03G27040, ORUFI11G02900, ORUFI10G16660, ORUFI03G34200, ORUFI12G12300, ORUFI03G08310, ORUFI04G28690, ORUFI05G10420, ORUFI08G15800, ORUFI08G03560, ORUFI06G30080, ORUFI07G05830, ORUFI10G16090, ORUFI01G01070, ORUFI02G37890,
ORUFI01G23700, ORUFI01G03470, ORUFI02G35620, ORUFI06G11130, ORUFI10G00980, ORUFI09G01750, ORUFI05G12050, ORUFI12G03450, ORUFI05G25020, ORUFI06G09860, ORUFI08G06880, ORUFI08G12500, ORUFI02G32010, ORUFI08G22430, ORUFI08G11380, ORUFI11G06050, ORUFI12G03100, ORUFI01G37810, ORUFI11G22810, ORUFI12G07410, ORUFI03G36220, ORUFI03G08770, ORUFI12G16080, ORUFI02G23020, ORUFI12G08000,
ORUFI07G03700, ORUFI07G25070, ORUFI05G13780, ORUFI04G16730, ORUFI03G40560, ORUFI08G02630, ORUFI12G15850, ORUFI05G25860, ORUFI06G21080, ORUFI03G21700, ORUFI01G39700, ORUFI06G05850, ORUFI10G05390, ORUFI09G13280, ORUFI12G10970, ORUFI10G09670, EPlORUG00000000391, ORUFI08G19080, ORUFI04G25910, EPlORUG00000002688, ORUFI10G13390, ORUFI04G22080, ORUFI05G20310, ORUFI01G44190, ORUFI04G31540,
ORUFI01G20000, ORUFI01G27390, ORUFI01G47550, ORUFI02G21620, ORUFI03G23800, ORUFI03G18520, ORUFI07G15860, ORUFI06G13660, ORUFI01G13950, ORUFI03G29780, ORUFI05G01480, ORUFI04G19730, ORUFI01G39190, ORUFI07G07650, ORUFI07G22570, ORUFI01G41600, ORUFI01G30180, ORUFI04G02300, ORUFI03G31550, ORUFI05G16040, ORUFI06G02050, ORUFI08G18900, ORUFI05G03030, ORUFI02G23280, ORUFI02G11900
